Ubiquinone biosynthesis in Cedecea neteri

Class: Cofactor biosynthesis. Proteins placed by automatic annotation (unreviewed entries).

Member: chorismate lyase (EC 4.1.3.40). Genes: ubiC (JT31_11055, A0A089Q1N1)
  chorismate = 4-hydroxybenzoate + pyruvate [RHEA:16505]
Member: 4-hydroxybenzoate polyprenyltransferase (EC 2.5.1.39). Genes: ubiA (JT31_11050, A0A089RF49)
  all-trans-octaprenyl diphosphate + 4-hydroxybenzoate = 4-hydroxy-3-(all-trans-octaprenyl)benzoate + diphosphate [RHEA:27782]
Member: 2-methoxy-6-polyprenyl-1,4-benzoquinol methylase (EC 2.1.1.201); demethylmenaquinone methyltransferase (EC 2.1.1.163). Genes: ubiE (JT31_11480, A0A089PYR3)
  a 2-methoxy-6-(all-trans-polyprenyl)benzene-1,4-diol + S-adenosyl-L-methionine = a 5-methoxy-2-methyl-3-(all-trans-polyprenyl)benzene-1,4-diol + S-adenosyl-L-homocysteine + H(+) [RHEA:28286]
  a 2-demethylmenaquinol + S-adenosyl-L-methionine = a menaquinol + S-adenosyl-L-homocysteine + H(+) [RHEA:42640]
Member: 4-hydroxy-3-polyprenylbenzoate decarboxylase (EC 4.1.1.98). Genes: ubiD (JT31_11435, A0A089Q3Z6)
  a 4-hydroxy-3-(all-trans-polyprenyl)benzoate + H(+) = a 2-(all-trans-polyprenyl)phenol + CO2 [RHEA:41680]
Member: 3-demethylubiquinol 3-O-methyltransferase (EC 2.1.1.64); 2-polyprenyl-6-hydroxyphenol methylase (EC 2.1.1.222). Genes: ubiG (JT31_19640, A0A089Q239)
  a 3-demethylubiquinol + S-adenosyl-L-methionine = a ubiquinol + S-adenosyl-L-homocysteine + H(+) [RHEA:44380]
  a 3-(all-trans-polyprenyl)benzene-1,2-diol + S-adenosyl-L-methionine = a 2-methoxy-6-(all-trans-polyprenyl)phenol + S-adenosyl-L-homocysteine + H(+) [RHEA:31411]
Other members. Genes: ubiJ (JT31_11475, A0A089PXV0), ubiU (JT31_14950, A0A089PZT0), ubiK (JT31_15465, A0A089PZZ9), JT31_16015 (A0A089Q083), ubiT (JT31_14955, A0A089Q0V5), JT31_16020 (A0A089Q198), ubiB (JT31_11470, A0A089Q1V8), ubiV (JT31_14945, A0A089Q3R3), ubiF (JT31_06440, A0A089RCG3)
